Phenylalanine, tyrosine and tryptophan biosynthesis - Paracoccus saliphilus
KEGG pathway psap00400
Organism: Paracoccus saliphilus (Prokaryotes > Bacteria > Alphaproteobacteria > Paracoccus)
Projected from a reference pathway through KEGG orthologs, so not all of it need apply to this organism.
Class: Metabolism > Amino acid metabolism

[Shikimate pathway, phosphoenolpyruvate + erythrose-4P => chorismate (module M00022, complete in this genome)]
(1) Phosphoenolpyruvate + D-Erythrose 4-phosphate => 2-Dehydro-3-deoxy-D-arabino-heptonate 7-phosphate. Phosphoenolpyruvate + D-Erythrose 4-phosphate + H2O <=> 2-Dehydro-3-deoxy-D-arabino-heptonate 7-phosphate + Orthophosphate (R01826, EC 2.5.1.54). Catalysed by 3-deoxy-7-phosphoheptulonate synthase: JHX88_07000.
(2) 2-Dehydro-3-deoxy-D-arabino-heptonate 7-phosphate => 3-Dehydroquinate. 2-Dehydro-3-deoxy-D-arabino-heptonate 7-phosphate <=> 3-Dehydroquinate + Orthophosphate (R03083, EC 4.2.3.4). Catalysed by 3-dehydroquinate synthase: JHX88_13365.
(3) 3-Dehydroquinate <=> 3-Dehydroshikimate. 3-Dehydroquinate <=> 3-Dehydroshikimate + H2O (R03084, EC 4.2.1.10). Catalysed by 3-dehydroquinate dehydratase II: aroQ (JHX88_05310).
(4) 3-Dehydroshikimate <=> Shikimate. Shikimate + NADP+ <=> 3-Dehydroshikimate + NADPH + H+ (R02413, EC 1.1.1.25). Catalysed by shikimate dehydrogenase: JHX88_20805.
(5) Shikimate => Shikimate 3-phosphate. ATP + Shikimate <=> ADP + Shikimate 3-phosphate (R02412, EC 2.7.1.71). Catalysed by shikimate kinase: JHX88_13370.
(6) Shikimate 3-phosphate <=> 5-O-(1-Carboxyvinyl)-3-phosphoshikimate. Phosphoenolpyruvate + Shikimate 3-phosphate <=> Orthophosphate + 5-O-(1-Carboxyvinyl)-3-phosphoshikimate (R03460, EC 2.5.1.19). Catalysed by 3-phosphoshikimate 1-carboxyvinyltransferase: aroA (JHX88_11745).
(7) 5-O-(1-Carboxyvinyl)-3-phosphoshikimate => Chorismate. 5-O-(1-Carboxyvinyl)-3-phosphoshikimate <=> Chorismate + Orthophosphate (R01714, EC 4.2.3.5). Catalysed by chorismate synthase: aroC (JHX88_00805).

[Tryptophan biosynthesis, chorismate => tryptophan (module M00023, complete in this genome)]
(1) Chorismate => Anthranilate. Chorismate + Ammonia <=> Anthranilate + Pyruvate + H2O (R00985, EC 4.1.3.27). Catalysed by anthranilate synthase component I: JHX88_09680; anthranilate synthase component II: JHX88_09700. Alternatively: Chorismate + L-Glutamine <=> Anthranilate + Pyruvate + L-Glutamate (R00986, EC 4.1.3.27). Catalysed by anthranilate synthase component I: JHX88_09680; anthranilate synthase component II: JHX88_09700.
(2) Anthranilate <=> N-(5-Phospho-D-ribosyl)anthranilate. N-(5-Phospho-D-ribosyl)anthranilate + Diphosphate <=> Anthranilate + 5-Phospho-alpha-D-ribose 1-diphosphate (R01073, EC 2.4.2.18). Catalysed by anthranilate phosphoribosyltransferase: trpD (JHX88_09705).
(3) N-(5-Phospho-D-ribosyl)anthranilate <=> 1-(2-Carboxyphenylamino)-1-deoxy-D-ribulose 5-phosphate (R03509, EC 5.3.1.24). Catalysed by phosphoribosylanthranilate isomerase: JHX88_13165.
(4) 1-(2-Carboxyphenylamino)-1-deoxy-D-ribulose 5-phosphate <=> Indoleglycerol phosphate. 1-(2-Carboxyphenylamino)-1-deoxy-D-ribulose 5-phosphate <=> Indoleglycerol phosphate + CO2 + H2O (R03508, EC 4.1.1.48). Catalysed by indole-3-glycerol phosphate synthase: trpC (JHX88_14005).
(5) Indoleglycerol phosphate <=> L-Tryptophan. L-Serine + Indoleglycerol phosphate <=> L-Tryptophan + D-Glyceraldehyde 3-phosphate + H2O (R02722, EC 4.2.1.20). Catalysed by tryptophan synthase alpha chain: JHX88_13200; tryptophan synthase beta chain: trpB (JHX88_13155); tryptophan synthase beta chain: trpB (JHX88_18220).

[Phenylalanine biosynthesis, chorismate => phenylpyruvate => phenylalanine (module M00024, partly present)]
(1) Chorismate <=> Prephenate (R01715, EC 5.4.99.5). Catalysed by chorismate mutase: JHX88_05590.
(2) Prephenate => Phenylpyruvate. Prephenate <=> Phenylpyruvate + H2O + CO2 (R01373, EC 4.2.1.51). Catalysed by prephenate dehydratase: JHX88_05105.
(3) Phenylpyruvate <=> L-Phenylalanine. L-Phenylalanine + 2-Oxoglutarate <=> Phenylpyruvate + L-Glutamate (R00694, EC 2.6.1.1, 2.6.1.9). Catalysed by aspartate aminotransferase: JHX88_08035, JHX88_11545; aspartate aminotransferase: JHX88_01255; histidinol-phosphate aminotransferase: JHX88_02550, JHX88_04295.

[Further reactions]
* Prephenate <=> 3-(4-Hydroxyphenyl)pyruvate. Prephenate + NAD+ <=> 3-(4-Hydroxyphenyl)pyruvate + CO2 + NADH + H+ (R01728, EC 1.3.1.12). Catalysed by cyclohexadieny/prephenate dehydrogenase: JHX88_04300.
* 3-(4-Hydroxyphenyl)pyruvate <=> L-Tyrosine. L-Tyrosine + 2-Oxoglutarate <=> 3-(4-Hydroxyphenyl)pyruvate + L-Glutamate (R00734, EC 2.6.1.1, 2.6.1.9). Catalysed by aspartate aminotransferase: JHX88_08035, JHX88_11545; aspartate aminotransferase: JHX88_01255; histidinol-phosphate aminotransferase: JHX88_02550, JHX88_04295.
* L-Arogenate => L-Tyrosine. L-Arogenate + NAD+ <=> L-Tyrosine + CO2 + NADH + H+ (R00732, EC 1.3.1.43). Catalysed by cyclohexadieny/prephenate dehydrogenase: JHX88_04300.
* L-Arogenate => L-Phenylalanine. L-Arogenate <=> L-Phenylalanine + H2O + CO2 (R00691, EC 4.2.1.51). Catalysed by prephenate dehydratase: JHX88_05105.
* Indoleglycerol phosphate <=> Indole. Indoleglycerol phosphate <=> Indole + D-Glyceraldehyde 3-phosphate (R02340, EC 4.2.1.20). Catalysed by tryptophan synthase alpha chain: JHX88_13200; tryptophan synthase beta chain: trpB; tryptophan synthase beta chain: trpB.
* Indole => L-Tryptophan. L-Serine + Indole <=> L-Tryptophan + H2O (R00674, EC 4.2.1.20). Catalysed by tryptophan synthase alpha chain: JHX88_13200; tryptophan synthase beta chain: trpB; tryptophan synthase beta chain: trpB.
* L-Phenylalanine => L-Tyrosine. Tetrahydrobiopterin + L-Phenylalanine + Oxygen <=> Dihydrobiopterin + L-Tyrosine + H2O (R01795, EC 1.14.16.1). Catalysed by phenylalanine-4-hydroxylase: phhA (JHX88_01505).

[Modules complete in this genome]
* Shikimate pathway, phosphoenolpyruvate + erythrose-4P => chorismate (M00022)
* Tryptophan biosynthesis, chorismate => tryptophan (M00023)
